# Ribosome - Vibrio antiquarius
KEGG pathway vex03010
Organism: Vibrio antiquarius (Prokaryotes > Bacteria > other Gammaproteobacteria > Vibrio)
Projected from a reference pathway through KEGG orthologs, so not all of it need apply to this organism.
Class: Genetic Information Processing > Translation

[Genes]
* VEA_003020: SSU ribosomal protein S1p [K02945]
* VEA_002746: SSU ribosomal protein S2p (SAe) [K02967]
* VEA_001736: SSU ribosomal protein S3p (S3e) [K02982]
* VEA_001718: SSU ribosomal protein S4p (S9e) [K02986]
* VEA_001725: SSU ribosomal protein S5p (S2e) [K02988]
* VEA_002332: SSU ribosomal protein S6p [K02990]
* VEA_002298: SSU ribosomal protein S7p (S5e) [K02992]
* VEA_001728: SSU ribosomal protein S8p (S15Ae) [K02994]
* VEA_004510: SSU ribosomal protein S9p (S16e) [K02996]
* VEA_001743: SSU ribosomal protein S10p (S20e) [K02946]
* VEA_001719: SSU ribosomal protein S11p (S14e) [K02948]
* VEA_002297: SSU ribosomal protein S12p (S23e) [K02950]
* VEA_001720: SSU ribosomal protein S13p (S18e) [K02952]
* VEA_001729: SSU ribosomal protein S14p (S29e) [K02954]
* VEA_002612: SSU ribosomal protein S15p (S13e) [K02956]
* VEA_002536: SSU ribosomal protein S16p [K02959]
* VEA_001733: SSU ribosomal protein S17p (S11e) [K02961]
* VEA_002334: SSU ribosomal protein S18p [K02963]
* VEA_001738: SSU ribosomal protein S19p (S15e) [K02965]
* VEA_004422: SSU ribosomal protein S20p [K02968]
* VEA_001621: SSU ribosomal protein S21p [K02970]
* VEA_002170: LSU ribosomal protein L1p (L10Ae) [K02863]
* VEA_001739: LSU ribosomal protein L2p (L8e) [K02886]
* VEA_001742: LSU ribosomal protein L3p (L3e) [K02906]
* VEA_001741: LSU ribosomal protein L4p (L1e) [K02926]
* VEA_001730: LSU ribosomal protein L5p (L11e) [K02931]
* VEA_001727: LSU ribosomal protein L6p (L9e) [K02933]
* VEA_002172: LSU ribosomal protein L7/L12 (L23e) [K02935]
* VEA_002335: LSU ribosomal protein L9p [K02939]
* VEA_002171: LSU ribosomal protein L10p (P0) [K02864]
* VEA_002169: LSU ribosomal protein L11p (L12e) [K02867]
* VEA_004511: LSU ribosomal protein L13p (L13Ae) [K02871]
* VEA_001732: LSU ribosomal protein L14p (L23e) [K02874]
* VEA_001723: LSU ribosomal protein L15p (L27Ae) [K02876]
* VEA_001735: LSU ribosomal protein L16p (L10e) [K02878]
* VEA_001716: LSU ribosomal protein L17p [K02879]
* VEA_001726: LSU ribosomal protein L18p (L5e) [K02881]
* VEA_002539: LSU ribosomal protein L19p [K02884]
* VEA_003713: LSU ribosomal protein L20p [K02887]
* VEA_001673: LSU ribosomal protein L21p [K02888]
* VEA_001737: LSU ribosomal protein L22p (L17e) [K02890]
* VEA_001740: LSU ribosomal protein L23p (L23Ae) [K02892]
* VEA_001731: LSU ribosomal protein L24p (L26e) [K02895]
* VEA_003787: LSU ribosomal protein L25p [K02897]
* VEA_001672: LSU ribosomal protein L27p [K02899]
* VEA_001820: LSU ribosomal protein L28p [K02902]
* VEA_001734: LSU ribosomal protein L29p (L35e) [K02904]
* VEA_001724: LSU ribosomal protein L30p (L7e) [K02907]
* VEA_002727: LSU ribosomal protein L31p [K02909]
* VEA_001744: LSU ribosomal protein L31p [K02909]
* VEA_002992: LSU ribosomal protein L32p [K02911]
* VEA_001819: LSU ribosomal protein L33p [K02913]
* VEA_002013: LSU ribosomal protein L34p [K02914]
* VEA_003714: LSU ribosomal protein L35p [K02916]
* VEA_002728: LSU ribosomal protein L36p [K02919]
* VEA_001721: LSU ribosomal protein L36p [K02919]
* VEA_rna015: 16S ribosomal RNA [K01977]
* VEA_rna085: 16S ribosomal RNA [K01977]
* VEA_rna028: 16S ribosomal RNA [K01977]
* VEA_rna158: 16S ribosomal RNA [K01977]
* VEA_rna074: 16S ribosomal RNA [K01977]
* VEA_rna078: 16S ribosomal RNA [K01977]
* VEA_rna038: 16S ribosomal RNA [K01977]
* VEA_rna029: 16S ribosomal RNA [K01977]
* VEA_rna052: 16S ribosomal RNA [K01977]
* VEA_rna044: 16S ribosomal RNA [K01977]
* VEA_rna055: 16S ribosomal RNA [K01977]
* VEA_rna011: 23S ribosomal RNA [K01980]
* VEA_rna024: 23S ribosomal RNA [K01980]
* VEA_rna081: 23S ribosomal RNA [K01980]
* VEA_rna155: 23S ribosomal RNA [K01980]
* VEA_rna059: 23S ribosomal RNA [K01980]
* VEA_rna034: 23S ribosomal RNA [K01980]
* VEA_rna076: 23S ribosomal RNA [K01980]
* VEA_rna088: 23S ribosomal RNA [K01980]
* VEA_rna041: 23S ribosomal RNA [K01980]
* VEA_rna053: 23S ribosomal RNA [K01980]
* VEA_rna045: 23S ribosomal RNA [K01980]
* VEA_rna010: 5S ribosomal RNA [K01985]
* VEA_rna054: 5S ribosomal RNA [K01985]
* VEA_rna082: 5S ribosomal RNA [K01985]
* VEA_rna077: 5S ribosomal RNA [K01985]
* VEA_rna023: 5S ribosomal RNA [K01985]
* VEA_rna046: 5S ribosomal RNA [K01985]
* VEA_rna089: 5S ribosomal RNA [K01985]
* VEA_rna042: 5S ribosomal RNA [K01985]
* VEA_rna060: 5S ribosomal RNA [K01985]
* VEA_rna154: 5S ribosomal RNA [K01985]
* VEA_rna035: 5S ribosomal RNA [K01985]
* VEA_rna091: 5S ribosomal RNA [K01985]
